A KEGG organism pathway
Organism: Phycicoccus endophyticus (Prokaryotes > Bacteria > Actinomycetota > Phycicoccus)
The steps and any description are KEGG's general ones. This genome's genes are matched to them by orthology.

## Reactions
- L-Tryptophan => L-Formylkynurenine. L-Tryptophan + Oxygen <=> L-Formylkynurenine (R00678, EC 1.13.11.11). Catalysed by tryptophan 2,3-dioxygenase: H9L10_02480.
- 3-Hydroxy-L-kynurenine => 3-Hydroxyanthranilate. 3-Hydroxy-L-kynurenine + H2O <=> 3-Hydroxyanthranilate + L-Alanine (R02668, EC 3.7.1.3). Catalysed by kynureninase: kynU (H9L10_06315).
- 2-Aminomuconate semialdehyde => 2-Aminomuconate. 2-Aminomuconate semialdehyde + NAD+ + H2O <=> 2-Aminomuconate + H+ + NADH (R03889, EC 1.2.1.32). Catalysed by aminomuconate-semialdehyde/2-hydroxymuconate-6-semialdehyde dehydrogenase: H9L10_13730.
- 5-Hydroxy-L-tryptophan => Serotonin. 5-Hydroxy-L-tryptophan <=> Serotonin + CO2 (R02701, EC 4.1.1.28). Catalysed by aromatic-L-amino-acid/L-tryptophan decarboxylase: H9L10_04020.
- L-Tryptophan => Tryptamine. L-Tryptophan <=> Tryptamine + CO2 (R00685, EC 4.1.1.105, 4.1.1.28). Catalysed by aromatic-L-amino-acid/L-tryptophan decarboxylase: H9L10_04020.
- 3-Hydroxyanthranilate => Cinnavalininate. 2 3-Hydroxyanthranilate + 4 Oxygen <=> Cinnavalininate + 2 Superoxide + 2 Hydrogen peroxide + 2 H+ (R02670, EC 1.11.1.21, 1.11.1.6). Catalysed by catalase: H9L10_04875; catalase-peroxidase: katG (H9L10_07590).
- Indole-3-acetaldehyde => Indole-3-acetate. Indole-3-acetaldehyde + NAD+ + H2O <=> Indole-3-acetate + NADH + H+ (R02678, EC 1.2.1.3). Catalysed by aldehyde dehydrogenase (NAD+): H9L10_02375.
- L-Formylkynurenine => Formylanthranilate. L-Formylkynurenine + H2O <=> Formylanthranilate + L-Alanine (R03936, EC 3.7.1.3). Catalysed by kynureninase: kynU.
- L-Kynurenine => Anthranilate. L-Kynurenine + H2O <=> Anthranilate + L-Alanine (R00987, EC 3.7.1.3). Catalysed by kynureninase: kynU.
- 2-Oxoadipate => Glutaryl-CoA. 2-Oxoadipate + CoA + NAD+ <=> Glutaryl-CoA + CO2 + NADH + H+ (R01933, EC 1.2.1.-). Catalysed by dihydrolipoyl dehydrogenase: lpdA (H9L10_07055).
- Glutaryl-CoA => Crotonoyl-CoA. Glutaryl-CoA + Electron-transferring flavoprotein <=> Crotonoyl-CoA + Reduced electron-transferring flavoprotein + CO2 (R02488, EC 1.3.8.6). Catalysed by glutaryl-CoA dehydrogenase: H9L10_14745.
- Crotonoyl-CoA => (S)-3-Hydroxybutanoyl-CoA. (S)-3-Hydroxybutanoyl-CoA <=> Crotonoyl-CoA + H2O (R03026, EC 4.2.1.17). Catalysed by enoyl-CoA hydratase: H9L10_08505.
- Acetoacetyl-CoA => Acetyl-CoA. 2 Acetyl-CoA <=> CoA + Acetoacetyl-CoA (R00238, EC 2.3.1.9). Catalysed by acetyl-CoA C-acetyltransferase: H9L10_01525, H9L10_06380, H9L10_08625.
- 5-Hydroxykynurenine => 5-Hydroxykynurenamine. 5-Hydroxykynurenamine + CO2 <=> 5-Hydroxykynurenine (R04909, EC 4.1.1.28). Catalysed by aromatic-L-amino-acid/L-tryptophan decarboxylase: H9L10_04020.
- 5-Hydroxyindoleacetaldehyde => 5-Hydroxyindoleacetate. 5-Hydroxyindoleacetaldehyde + NAD+ + H2O <=> 5-Hydroxyindoleacetate + H+ + NADH (R04903, EC 1.2.1.3). Catalysed by aldehyde dehydrogenase (NAD+): H9L10_02375.

The pathway described above: Tryptophan metabolism - Phycicoccus endophyticus
KEGG pathway pei00380
Class: Metabolism > Amino acid metabolism
